Heme A biosynthesis in Novosphingobium subterraneum

Class: Porphyrin-containing compound metabolism. Proteins placed by automatic annotation (unreviewed entries).

Sub-pathway: heme A from heme O
Step 1 of 1: heme a synthase (EC 1.17.99.9). Genes: ctaA (NJ75_01465, A0A0B9AAK2)
  Fe(II)-heme o + 2 A + H2O = Fe(II)-heme a + 2 AH2 [RHEA:63388]
